Galactose metabolism in Salibacterium salarium

Class: Carbohydrate metabolism. Proteins placed by automatic annotation (unreviewed entries).

Member: galactokinase (EC 2.7.1.6). Genes: galK (D7Z54_09810, A0A3R9PLQ1), galK (D7Z54_01045, A0A3R9Q794)
  alpha-D-galactose + ATP = alpha-D-galactose 1-phosphate + ADP + H(+) [RHEA:13553]
Member: UDP-glucose--hexose-1-phosphate uridylyltransferase (EC 2.7.7.12). Genes: galT (D7Z54_09820, A0A3R9P8B1), galT (D7Z54_01035, A0A428N9W6)
  alpha-D-galactose 1-phosphate + UDP-alpha-D-glucose = alpha-D-glucose 1-phosphate + UDP-alpha-D-galactose [RHEA:13989]
Member: UDP-glucose 4-epimerase (EC 5.1.3.2). Genes: galE (D7Z54_01040, A0A3R9RGV1), galE (D7Z54_09815, A0A428N5L1)
  UDP-alpha-D-glucose = UDP-alpha-D-galactose [RHEA:22168]
